Pyridoxine 5'-phosphate biosynthesis in Ruficoccus amylovorans

Class: Cofactor biosynthesis. Proteins placed by automatic annotation (unreviewed entries).

Sub-pathway: pyridoxine 5'-phosphate from D-erythrose 4-phosphate
Step 5 of 5: pyridoxine 5'-phosphate synthase (EC 2.6.99.2). Genes: pdxJ (H5P28_02565, A0A842HA04)
  3-amino-2-oxopropyl phosphate + 1-deoxy-D-xylulose 5-phosphate = pyridoxine 5'-phosphate + phosphate + 2 H2O + H(+) [RHEA:15265]
